A KEGG organism pathway
Organism: Pseudomonas salmasensis (Prokaryotes > Bacteria > other Gammaproteobacteria > Pseudomonas)
Derived from the reference map by orthology, which does not show that the pathway is active here.
Only part of this genome's gene assignments is listed here.

[Reactions]
  Links L-Aspartate 4-semialdehyde and L-2,4-Diaminobutanoate. L-Glutamate + L-Aspartate 4-semialdehyde <=> 2-Oxoglutarate + L-2,4-Diaminobutanoate (R06977, EC 2.6.1.76). Catalysed by diaminobutyrate-2-oxoglutarate transaminase: ectB (HU731_006575), HU731_006950.

[Other genes on the map]
  HU731_005190: SidA/IucD/PvdA family monooxygenase [K10531; EC 1.14.13.195, 1.14.13.196]
  HU731_006580: SidA/IucD/PvdA family monooxygenase [K10531; EC 1.14.13.195, 1.14.13.196]

The pathway described above: Biosynthesis of various siderophores - Pseudomonas salmasensis
KEGG pathway psam00975
Class: Metabolism > Biosynthesis of other secondary metabolites
